UTP25
Organism: Homo sapiens
Evidence: text mining, prediction, high-throughput screens or automatic expansion of pathway diagrams; not curated as such by hand
Identifier: Q68CQ4
Protein name: U3 small nucleolar RNA-associated protein 25 homolog

Text-mined or predicted regulation:
- Transcription factors without a cited paper, each regulates transcription of UTP25: ATF3, ELK4, MAX, MYC [ENCODE-proximal]; CTCF, STAT1 [ARACNe-GTEx, PAZAR, DoRothEA confidence D]; E2F4, ETS1, FOS, FOXA1 [PAZAR, DoRothEA confidence D]; GATA2 [ENCODE-proximal, HOCOMOCO, JASPAR, PAZAR, DoRothEA confidence C]; MITF [PAZAR, ReMap, DoRothEA confidence B]; TAL1 [HOCOMOCO, PAZAR, DoRothEA confidence C]; TWIST1 [ReMap, DoRothEA confidence D]